Fatty acid oxidation in Coprococcus comes ERR1022382
Subsystem of AGORA2 Coprococcus comes ERR1022382, a genome-scale metabolic model of Coprococcus comes ERR1022382, version 2.01. It holds 8 reactions and 5 genes.

reaction | equation | compartment | EC | gene rule | PMID
acetyl-CoA C-acyltransferase (butanoyl-CoA) (r) | Acetyl-CoA + Butanoyl-CoA <=> 3-Oxohexanoyl-CoA + CoA | cytosol | 2.3.1.16 | (ERR1022382.contigs.RAST.CDS.2262 or ERR1022382.contigs.RAST.CDS.2259) or (ERR1022382.contigs.RAST.CDS.2259 or ERR1022382.contigs.RAST.CDS.2262) | -
acetyl-CoA C-acyltransferase (hexanoyl-CoA) (r) | Acetyl-CoA + Hexanoyl-CoA (n-C6:0CoA) <=> 3-Oxooctanoyl-CoA + CoA | cytosol | 2.3.1.16 | ERR1022382.contigs.RAST.CDS.2259 or ERR1022382.contigs.RAST.CDS.2262 | -
acetyl-CoA C-acyltransferase (octanoyl-CoA) (r) | Acetyl-CoA + Octanoyl-CoA (n-C8:0CoA) <=> 3-Oxodecanoyl-CoA + CoA | cytosol | 2.3.1.16 | ERR1022382.contigs.RAST.CDS.2259 or ERR1022382.contigs.RAST.CDS.2262 | -
acetyl-CoA C-acyltransferase (decanoyl-CoA) (r) | Acetyl-CoA + Decanoyl-CoA (n-C10:0CoA) <=> 3-Oxododecanoyl-CoA + CoA | cytosol | 2.3.1.16 | ERR1022382.contigs.RAST.CDS.2262 or ERR1022382.contigs.RAST.CDS.2259 | -
acetyl-CoA C-acyltransferase (dodecanoyl-CoA) (r) | Acetyl-CoA + Dodecanoyl-CoA (n-C12:0CoA) <=> 3-Oxotetradecanoyl-CoA + CoA | cytosol | 2.3.1.16 | ERR1022382.contigs.RAST.CDS.2262 or ERR1022382.contigs.RAST.CDS.2259 | -
acetyl-CoA C-acyltransferase (tetradecanoyl-CoA) (r) | Acetyl-CoA + Tetradecanoyl-CoA (n-C14:0CoA) <=> 3-oxopalmitoyl-CoA(4-) + CoA | cytosol | 2.3.1.16 | ERR1022382.contigs.RAST.CDS.2262 or ERR1022382.contigs.RAST.CDS.2259 | -
Acetyl Coenzyme A Acp Transacylase | acyl carrier protein + Acetyl-CoA <=> Acetyl-ACP + CoA | cytosol | 2.3.1.38 | ERR1022382.contigs.RAST.CDS.3185 and ERR1022382.contigs.RAST.CDS.3193 | -
Malonyl Coenzyme A-Acp Transacylase | acyl carrier protein + Malonyl-CoA <=> CoA + Malonyl-[acyl-carrier protein] | cytosol | 2.3.1.85 | ERR1022382.contigs.RAST.CDS.3190 | -

Genes: ERR1022382.contigs.RAST.CDS.2262, ERR1022382.contigs.RAST.CDS.2259, ERR1022382.contigs.RAST.CDS.3185, ERR1022382.contigs.RAST.CDS.3193, ERR1022382.contigs.RAST.CDS.3190